Organism: Caballeronia pedi. Proteins placed by automatic annotation (unreviewed entries).

Sub-pathway: 1,4-dihydroxy-2-naphthoate from chorismate
Step 6 of 7: 1,4-dihydroxy-2-naphthoyl-CoA synthase (EC 4.1.3.36). Genes: menB (AWB80_07354, A0A158DTD8)
  2-succinylbenzoyl-CoA + H(+) = 1,4-dihydroxy-2-naphthoyl-CoA + H2O [RHEA:26562]

Pathway: 1,4-dihydroxy-2-naphthoate biosynthesis (quinol/quinone metabolism) in Caballeronia pedi.
